A KEGG organism pathway
Organism: Sphingomonas alpina (Prokaryotes > Bacteria > Alphaproteobacteria > Sphingomonas)
Projected from a reference pathway through KEGG orthologs, so not all of it need apply to this organism.

## Interactions and regulation (reference wiring, genes placed by orthology)
  H3Z74_07340 [iscS]/H3Z74_07345 [iscS] activates sseA/H3Z74_17615 [TST].
  moaD binds moeB.
  moaD activates H3Z74_03870 [MOCS2B].
  H3Z74_07340 [iscS]/H3Z74_07345 [iscS] activates moeB.

## Genes
  H3Z74_07340: aminotransferase class V-fold PLP-dependent enzyme [K04487; EC 2.8.1.7]
  H3Z74_07345: cysteine desulfurase [K04487; EC 2.8.1.7]
  sseA (H3Z74_15400): 3-mercaptopyruvate sulfurtransferase [K01011; EC 2.8.1.1, 2.8.1.2]
  H3Z74_17615: sulfurtransferase [K01011; EC 2.8.1.1, 2.8.1.2]
  mnmA (H3Z74_23170): tRNA 2-thiouridine(34) synthase MnmA [K00566; EC 2.8.1.13]
  H3Z74_03870: molybdenum cofactor biosynthesis protein MoaE [K03635; EC 2.8.1.12]
  moaA (H3Z74_08030): GTP 3',8-cyclase MoaA [K03639; EC 4.1.99.22]
  moaD (H3Z74_03865): molybdopterin converting factor subunit 1 [K03636]
  moeB (H3Z74_12600): molybdopterin-synthase adenylyltransferase MoeB [K21029; EC 2.7.7.80]
  moaC (H3Z74_10610): cyclic pyranopterin monophosphate synthase MoaC [K03637; EC 4.6.1.17]
  moaB (H3Z74_08715): molybdenum cofactor biosynthesis protein B [K03638; EC 2.7.7.75]

The pathway described above: Sulfur relay system - Sphingomonas alpina
KEGG pathway spap04122
Class: Genetic Information Processing > Folding, sorting and degradation
